# Quorum sensing - Bordetella genomosp. 8
KEGG pathway bgv02024
Organism: Bordetella genomosp. 8 (Prokaryotes > Bacteria > Betaproteobacteria > Bordetella)
The steps and any description are KEGG's general ones. This genome's genes are matched to them by orthology.
Class: Cellular Processes > Cellular community - prokaryotes

Interactions and regulation (reference wiring, genes placed by orthology):
- Key: -> activation, -| inhibition, => induced expression, =| repressed expression, --- binding, -+- dissociation, ..> indirect effect, -/- lost interaction, ... state change.
- CAL12_14250 [qseC] -> CAL12_14245 [qseB]; CAL12_21600 [kdpE] (phosphorylation)
- CAL12_14245 [qseB] => CAL12_11800 [flhD]; CAL12_11805 [flhC]
- CAL12_26440 [crp] => CAL12_26725 [zur]

Genes:
- CAL12_09250: RNA chaperone Hfq [K03666]
- CAL12_26105: anthranilate synthase component I [K01657; EC 4.1.3.27]
- CAL12_26110: anthranilate/aminodeoxychorismate synthase component II [K01658; EC 4.1.3.27]
- CAL12_17775: 3-deoxy-7-phosphoheptulonate synthase [K01626; EC 2.5.1.54]
- CAL12_18995: 3-deoxy-7-phosphoheptulonate synthase [K01626; EC 2.5.1.54]
- CAL12_14250: two-component sensor histidine kinase [K07645; EC 2.7.13.3]
- CAL12_14245: DNA-binding response regulator [K07666]
- CAL12_11800: flagellar transcriptional activator FlhD [K02403]
- CAL12_11805: transcriptional regulator FlhC [K02402]
- CAL12_21600: two-component system response regulator KdpE [K07667]
- CAL12_00605: ABC transporter substrate-binding protein [K02055]
- CAL12_01385: ABC transporter substrate-binding protein [K02055]
- CAL12_02385: spermidine/putrescine ABC transporter substrate-binding protein [K02055]
- CAL12_03195: hypothetical protein [K02055]
- CAL12_07080: branched-chain amino acid ABC transporter substrate-binding protein [K02055]
- CAL12_10440: hypothetical protein [K02055]
- CAL12_10465: hypothetical protein [K02055]
- CAL12_13775: hypothetical protein [K02055]
- CAL12_14455: ABC transporter substrate-binding protein [K02055]
- CAL12_15120: polyamine ABC transporter substrate-binding protein [K02055]
- CAL12_23500: hypothetical protein [K02055]
- CAL12_27125: spermidine/putrescine ABC transporter substrate-binding protein [K02055]
- CAL12_00610: ABC transporter permease [K02053]
- CAL12_00615: ABC transporter permease [K02053]
- CAL12_01355: ABC transporter permease [K02053]
- CAL12_02375: spermidine/putrescine ABC transporter permease [K02053]
- CAL12_03185: ABC transporter permease [K02053]
- CAL12_07095: ABC transporter permease [K02053]
- CAL12_10425: ABC transporter permease [K02053]
- CAL12_10485: hypothetical protein [K02053]
- CAL12_13795: hypothetical protein [K02053]
- CAL12_14445: ABC transporter permease [K02053]
- CAL12_15135: polyamine ABC transporter permease [K02053]
- CAL12_23535: hypothetical protein [K02053]
- CAL12_27145: ABC transporter permease [K02053]
- CAL12_01365: ABC transporter permease [K02054]
- CAL12_02380: spermidine/putrescine ABC transporter permease [K02054]
- CAL12_07090: ABC transporter permease [K02054]
- CAL12_10430: ABC transporter permease [K02054]
- CAL12_10480: hypothetical protein [K02054]
- CAL12_13790: hypothetical protein [K02054]
- CAL12_14450: ABC transporter permease [K02054]
- CAL12_15130: polyamine ABC transporter permease [K02054]
- CAL12_23540: hypothetical protein [K02054]
- CAL12_27150: ABC transporter permease [K02054]
- CAL12_00620: ABC transporter ATP-binding protein [K02052]
- CAL12_01360: Fe3+/spermidine/putrescine ABC transporter ATP-binding protein [K02052]
- CAL12_02365: spermidine/putrescine ABC transporter ATP-binding protein [K02052]
- CAL12_03200: Fe3+/spermidine/putrescine ABC transporter ATP-binding protein [K02052]
- CAL12_07085: ABC transporter ATP-binding protein [K02052]
- CAL12_10435: heme ABC exporter ATP-binding protein CcmA [K02052]
- CAL12_14420: Fe3+/spermidine/putrescine ABC transporter ATP-binding protein [K02052]
- CAL12_15125: Fe3+/spermidine/putrescine ABC transporter ATP-binding protein [K02052]
- CAL12_27155: Fe3+/spermidine/putrescine ABC transporter ATP-binding protein [K02052]
- CAL12_00335: hypothetical protein [K01999]
- CAL12_00375: hypothetical protein [K01999]
- CAL12_01530: ethanolamine utilization protein EutN [K01999]
- CAL12_02175: ABC transporter permease [K01999]
- CAL12_03330: branched-chain amino acid ABC transporter substrate-binding protein [K01999]
- CAL12_05265: ABC transporter permease [K01999]
- CAL12_05480: branched-chain amino acid ABC transporter substrate-binding protein [K01999]
- CAL12_06855: amino acid ABC transporter substrate-binding protein [K01999]
- CAL12_07265: branched-chain amino acid ABC transporter substrate-binding protein [K01999]
- CAL12_07800: amino acid ABC transporter substrate-binding protein [K01999]
- CAL12_08195: ABC transporter permease [K01999]
- CAL12_08775: hypothetical protein [K01999]
- CAL12_10730: ABC transporter substrate-binding protein [K01999]
- CAL12_12265: leucine ABC transporter subunit substrate-binding protein LivK [K01999]
- CAL12_12485: ABC transporter substrate-binding protein [K01999]
- CAL12_13340: ABC transporter substrate-binding protein [K01999]
- CAL12_15205: leucine ABC transporter subunit substrate-binding protein LivK [K01999]
- CAL12_15710: ABC transporter substrate-binding protein [K01999]
- CAL12_17355: branched chain amino acid ABC transporter substrate-binding protein [K01999]
- CAL12_19515: branched-chain amino acid ABC transporter substrate-binding protein [K01999]
- CAL12_23210: branched-chain amino acid ABC transporter substrate-binding protein [K01999]
- CAL12_24775: ABC transporter substrate-binding protein [K01999]
- CAL12_25055: ABC transporter substrate-binding protein [K01999]
- CAL12_26415: ABC transporter permease [K01999]
- CAL12_26465: amino acid ABC transporter substrate-binding protein [K01999]
- CAL12_27265: branched-chain amino acid ABC transporter substrate-binding protein [K01999]
- CAL12_00330: hypothetical protein [K01997]
- CAL12_00370: hypothetical protein [K01997]
- CAL12_01525: branched-chain amino acid ABC transporter permease [K01997]
- CAL12_03335: branched-chain amino acid ABC transporter permease [K01997]
- CAL12_05260: branched-chain amino acid ABC transporter permease [K01997]
- CAL12_05475: branched-chain amino acid ABC transporter permease [K01997]
- CAL12_06860: branched-chain amino acid ABC transporter permease [K01997]
- CAL12_07260: branched-chain amino acid ABC transporter permease [K01997]
- CAL12_08190: branched-chain amino acid ABC transporter permease [K01997]
- CAL12_10725: ABC transporter permease [K01997, K01998]
- CAL12_12270: branched-chain amino acid ABC transporter permease LivH [K01997]
- CAL12_12495: ABC transporter ATP-binding protein [K01997]
- CAL12_13345: amino acid ABC transporter permease [K01997]
- CAL12_15705: amino acid ABC transporter permease [K01997]
- CAL12_17350: branched-chain amino acid ABC transporter permease [K01997]
- CAL12_19510: branched-chain amino acid ABC transporter permease [K01997]
- CAL12_23205: branched-chain amino acid ABC transporter permease [K01997]
- CAL12_24770: branched-chain amino acid ABC transporter permease [K01997]
- CAL12_25050: branched-chain amino acid ABC transporter permease [K01997]
- CAL12_26425: branched-chain amino acid ABC transporter permease [K01997]
- CAL12_26460: branched-chain amino acid ABC transporter permease [K01997]
- CAL12_27285: branched-chain amino acid ABC transporter permease [K01997]
- CAL12_00325: hypothetical protein [K01998]
- CAL12_00365: hypothetical protein [K01995, K01998]
- CAL12_01520: ABC transporter [K01995, K01996, K01998]
- CAL12_03340: branched-chain amino acid ABC transporter permease [K01998]
- CAL12_05255: branched-chain amino acid ABC transporter permease [K01998]
- CAL12_05470: metal-dependent hydrolase [K01995, K01998]
- CAL12_06865: branched-chain amino acid ABC transporter permease [K01998]
- CAL12_08185: branched-chain amino acid ABC transporter permease [K01998]
- livM (CAL12_12275): high-affinity branched-chain amino acid ABC transporter permease LivM [K01998]
- CAL12_12490: hypothetical protein [K01998]
- CAL12_13350: branched-chain amino acid ABC transporter permease [K01998]
- CAL12_15700: branched-chain amino acid ABC transporter permease [K01998]
- CAL12_17345: ABC transporter ATP-binding protein [K01998]
- CAL12_19505: metal-dependent hydrolase [K01995, K01998]
- CAL12_23200: branched-chain amino acid ABC transporter permease [K01998]
- CAL12_24765: branched-chain amino acid ABC transporter permease [K01998]
- CAL12_26420: branched-chain amino acid ABC transporter permease [K01998]
- CAL12_26455: ABC transporter [K01995, K01998]
- CAL12_00320: hypothetical protein [K01995]
- CAL12_03345: ABC transporter ATP-binding protein [K01995]
- CAL12_05250: ABC transporter ATP-binding protein [K01995]
- CAL12_06870: ABC transporter ATP-binding protein [K01995]
- CAL12_07250: ABC transporter ATP-binding protein [K01995]
- CAL12_08205: ABC transporter ATP-binding protein [K01995]
- CAL12_10720: branched-chain amino acid ABC transporter ATP-binding protein [K01995, K01996]
- livG (CAL12_12280): high-affinity branched-chain amino acid ABC transporter ATP-binding protein LivG [K01995]
- CAL12_12480: ABC transporter ATP-binding protein [K01995]
- CAL12_13330: ABC transporter ATP-binding protein [K01995]
- CAL12_15695: ABC transporter ATP-binding protein [K01995]
- CAL12_17340: ABC transporter ATP-binding protein [K01995]
- CAL12_23195: ABC transporter ATP-binding protein [K01995]
- CAL12_24760: ABC transporter ATP-binding protein [K01995]
- CAL12_25040: ABC transporter ATP-binding protein [K01995]
- CAL12_26430: ABC transporter ATP-binding protein [K01995]
- CAL12_27275: hypothetical protein [K01995]
- CAL12_00315: ABC transporter ATP-binding protein [K01996]
- CAL12_00360: hypothetical protein [K01996]
- CAL12_03350: ABC transporter ATP-binding protein [K01996]
- CAL12_05245: ABC transporter ATP-binding protein [K01996]
- CAL12_06875: ABC transporter ATP-binding protein [K01996]
- CAL12_07245: ABC transporter ATP-binding protein [K01996]
- CAL12_08200: ABC transporter ATP-binding protein [K01996]
- livF (CAL12_12285): branched-chain amino acid ABC transporter ATP-binding protein [K01996]
- CAL12_13335: ABC transporter ATP-binding protein [K01996]
- CAL12_15690: ABC transporter ATP-binding protein [K01996]
- CAL12_17335: ABC transporter ATP-binding protein [K01996]
- CAL12_19500: ABC transporter ATP-binding protein [K01996]
- CAL12_23190: ABC transporter ATP-binding protein [K01996]
- CAL12_24755: ABC transporter ATP-binding protein [K01996]
- CAL12_25035: ABC transporter ATP-binding protein [K01996]
- CAL12_26410: ABC transporter ATP-binding protein [K01996]
- CAL12_26450: ABC transporter ATP-binding protein [K01996]
- livF (CAL12_27270): branched-chain amino acid ABC transporter ATP-binding protein [K01996]
- CAL12_21915: pectate lyase [K01728; EC 4.2.2.2]
- CAL12_02360: acyl-CoA synthetase [K01897; EC 6.2.1.3]
- CAL12_16270: AMP-dependent synthetase [K01897; EC 6.2.1.3]
- CAL12_22215: long-chain fatty acid--CoA ligase [K01897; EC 6.2.1.3]
- CAL12_26435: long-chain fatty acid--CoA ligase [K01897; EC 6.2.1.3]
- CAL12_26440: Crp/Fnr family transcriptional regulator [K10914]
- CAL12_26725: transcriptional repressor [K09823]
- CAL12_24695: riboflavin biosynthesis protein RibD [K11752; EC 3.5.4.26, 1.1.1.193]
- CAL12_15765: multidrug transporter [K18139]
- CAL12_17830: hypothetical protein [K18139]
- CAL12_21255: multidrug transporter [K18139]
- CAL12_22295: RND transporter [K18139]
- CAL12_23230: RND transporter [K18139]
- CAL12_25090: RND transporter [K18139]
- CAL12_20080: ABC transporter ATP-binding protein [K15583]
- CAL12_01750: transporter [K02035]
- CAL12_03050: peptide ABC transporter substrate-binding protein [K02035]
- CAL12_03090: peptide ABC transporter substrate-binding protein [K02035]
- CAL12_03175: peptide ABC transporter substrate-binding protein [K02035]
- CAL12_03725: ABC transporter substrate-binding protein [K02035]
- CAL12_04005: hypothetical protein [K02035]
- CAL12_08100: peptide ABC transporter substrate-binding protein [K02035]
- CAL12_09815: ABC transporter substrate-binding protein [K02035]
- CAL12_11585: ABC transporter substrate-binding protein [K02035]
- CAL12_13435: polyamine ABC transporter substrate-binding protein [K02035]
- CAL12_15040: polyamine ABC transporter substrate-binding protein [K02035]
- CAL12_15915: ABC transporter substrate-binding protein [K02035]
- CAL12_19720: ABC transporter substrate-binding protein [K02035]
- CAL12_20095: ABC transporter substrate-binding protein [K02035]
- CAL12_21160: ABC transporter substrate-binding protein [K02035]
- CAL12_21475: peptide ABC transporter [K02035]
- CAL12_23305: peptide ABC transporter substrate-binding protein [K02035]
- CAL12_23460: hypothetical protein [K02035]
- CAL12_24080: peptide ABC transporter permease [K02035]
- CAL12_24295: ABC transporter substrate-binding protein [K02035]
- CAL12_24540: ABC transporter substrate-binding protein [K02035]
- CAL12_24665: peptide ABC transporter substrate-binding protein [K02035]
- CAL12_27895: peptide ABC transporter substrate-binding protein [K02035]
- CAL12_02430: ABC transporter permease [K02033]
- CAL12_03070: peptide ABC transporter [K02033]
- CAL12_03170: ABC transporter permease [K02033]
- CAL12_03985: ABC transporter permease [K02033]
- CAL12_08105: peptide ABC transporter permease [K02033]
- CAL12_09810: ABC transporter permease [K02033]
- CAL12_11590: peptide ABC transporter [K02033]
- CAL12_13445: glutathione ABC transporter permease [K02033]
- CAL12_15070: glutathione ABC transporter permease [K02033]
- CAL12_15910: peptide ABC transporter [K02033]
- CAL12_20090: peptide ABC transporter [K02033]
- CAL12_21480: peptide ABC transporter [K02033]
- CAL12_23320: peptide ABC transporter [K02033]
- CAL12_23475: hypothetical protein [K02033]
- CAL12_24085: peptide ABC transporter [K02033]
- CAL12_24300: ABC transporter permease [K02033]
- CAL12_24660: ABC transporter permease [K02033]
- CAL12_25705: ABC transporter permease [K02033]
- CAL12_27900: ABC transporter permease [K02033]
- CAL12_02435: ABC transporter permease [K02034]
- CAL12_03065: peptide ABC transporter permease [K02034]
- CAL12_03165: ABC transporter permease [K02034]
- CAL12_03980: peptide ABC transporter permease [K02034]
- CAL12_08110: peptide ABC transporter permease [K02034]
- CAL12_09805: peptide ABC transporter permease [K02034]
- CAL12_11595: peptide ABC transporter permease [K02034]
- CAL12_13450: ABC transporter permease [K02034]
- CAL12_15075: ABC transporter permease [K02034]
- CAL12_15905: diguanylate cyclase [K02034]
- CAL12_20085: D-ala-D-ala transporter subunit [K02034]
- CAL12_21485: peptide ABC transporter permease [K02034]
- CAL12_23315: peptide ABC transporter permease [K02034]
- CAL12_23470: hypothetical protein [K02034]
- CAL12_24090: peptide ABC transporter permease [K02034]
- CAL12_24305: ABC transporter permease [K02034]
- CAL12_24655: peptide ABC transporter permease [K02034]
- CAL12_25710: peptide ABC transporter permease [K02034]
- CAL12_27905: peptide ABC transporter permease [K02034]
- dppD (CAL12_02425): dipeptide ABC transporter ATP-binding protein DppD [K02031]
- CAL12_03060: peptide ABC transporter ATP-binding protein [K02031]
- CAL12_03160: microcin ABC transporter ATP-binding protein [K02031]
- CAL12_04000: hypothetical protein [K02031]
- CAL12_08115: ABC transporter ATP-binding protein [K02031]
- CAL12_09800: ABC transporter ATP-binding protein [K02031]
- CAL12_13455: dipeptide/oligopeptide/nickel ABC transporter ATP-binding protein [K02031]
- CAL12_15080: dipeptide/oligopeptide/nickel ABC transporter ATP-binding protein [K02031]
- CAL12_15900: glutathione ABC transporter ATP-binding protein GsiA [K02031]
- dppD (CAL12_21490): dipeptide ABC transporter ATP-binding protein DppD [K02031]
- CAL12_23310: glutathione ABC transporter ATP-binding protein GsiA [K02031]
- CAL12_23465: hypothetical protein [K02031]
- CAL12_24095: peptide ABC transporter ATP-binding protein [K02031]
- dppD (CAL12_24315): dipeptide ABC transporter ATP-binding protein DppD [K02031]
- CAL12_24670: glutathione ABC transporter ATP-binding protein GsiA [K02031]
- CAL12_25715: methionine ABC transporter ATP-binding protein [K02031]
- CAL12_27910: methionine ABC transporter ATP-binding protein [K02031]
- CAL12_02420: dipeptide/oligopeptide/nickel ABC transporter ATP-binding protein [K02032]
- CAL12_03995: peptide ABC transporter ATP-binding protein [K02032]
- CAL12_09795: ABC transporter ATP-binding protein [K02032]
- CAL12_21495: peptide ABC transporter ATP-binding protein [K02032]
- CAL12_24100: peptide ABC transporter substrate-binding protein [K02032]
- CAL12_24310: dipeptide/oligopeptide/nickel ABC transporter ATP-binding protein [K02032]
- CAL12_25720: peptide ABC transporter ATP-binding protein [K02032]
- CAL12_27915: peptide ABC transporter ATP-binding protein [K02032]
- CAL12_27965: membrane protein insertase YidC [K03217]
- CAL12_27775: preprotein translocase subunit SecE [K03073]
- CAL12_20035: preprotein translocase subunit SecG [K03075]
- CAL12_27520: preprotein translocase subunit SecY [K03076]
- CAL12_04925: preprotein translocase subunit YajC [K03210]
- CAL12_22365: preprotein translocase subunit SecA [K03070; EC 7.4.2.8]
- CAL12_02950: signal recognition particle-docking protein FtsY [K03110]
- CAL12_26205: protein-export chaperone SecB [K03071]
- CAL12_02255: signal recognition particle protein [K03106; EC 3.6.5.4]
- CAL12_09915: phospholipase C, phosphocholine-specific [K01114; EC 3.1.4.3]
- CAL12_11185: phospholipase C, phosphocholine-specific [K01114; EC 3.1.4.3]
- CAL12_16020: phospholipase C, phosphocholine-specific [K01114; EC 3.1.4.3]
